IMP biosynthesis via de novo pathway in Streptomyces rubellomurinus

Class: Purine metabolism. Proteins placed by automatic annotation (unreviewed entries).

Sub-pathway: IMP from 5-formamido-1-(5-phospho-D-ribosyl)imidazole-4-carboxamide
Step 1 of 1: IMP cyclohydrolase (EC 3.5.4.10); phosphoribosylaminoimidazolecarboxamide formyltransferase (EC 2.1.2.3). Genes: purH (VM95_08315, A0A0F2TH74)
  IMP + H2O = 5-formamido-1-(5-phospho-D-ribosyl)imidazole-4-carboxamide [RHEA:18445]
  (6R)-10-formyltetrahydrofolate + 5-amino-1-(5-phospho-beta-D-ribosyl)imidazole-4-carboxamide = 5-formamido-1-(5-phospho-D-ribosyl)imidazole-4-carboxamide + (6S)-5,6,7,8-tetrahydrofolate [RHEA:22192]

Sub-pathway: N(1)-(5-phospho-D-ribosyl)glycinamide from 5-phospho-alpha-D-ribose 1-diphosphate
Step 1 of 2: amidophosphoribosyltransferase (EC 2.4.2.14). Genes: purF (VM95_18450, A0A0F2TCD4)
  5-phospho-beta-D-ribosylamine + L-glutamate + diphosphate = 5-phospho-alpha-D-ribose 1-diphosphate + L-glutamine + H2O [RHEA:14905]
Step 2 of 2: phosphoribosylamine--glycine ligase (EC 6.3.4.13). Genes: purD (VM95_04490, A0A0F2TJ80)
  5-phospho-beta-D-ribosylamine + glycine + ATP = N(1)-(5-phospho-beta-D-ribosyl)glycinamide + ADP + phosphate + H(+) [RHEA:17453]

Sub-pathway: N(2)-formyl-N(1)-(5-phospho-D-ribosyl)glycinamide from N(1)-(5-phospho-D-ribosyl)glycinamide (10-formyl THF route)
Step 1 of 1: phosphoribosylglycinamide formyltransferase 1 (EC 2.1.2.2). Genes: purN (VM95_08320, A0A0F2THD6)
  N(1)-(5-phospho-beta-D-ribosyl)glycinamide + (6R)-10-formyltetrahydrofolate = N(2)-formyl-N(1)-(5-phospho-beta-D-ribosyl)glycinamide + (6S)-5,6,7,8-tetrahydrofolate + H(+) [RHEA:15053]

Sub-pathway: 5-amino-1-(5-phospho-D-ribosyl)imidazole from N(2)-formyl-N(1)-(5-phospho-D-ribosyl)glycinamide
Step 1 of 2: phosphoribosylformylglycinamidine synthase (EC 6.3.5.3). Genes: purL (VM95_04430, A0A0F2TLN6), purS (VM95_04440, A0A0F2TN89)
  N(2)-formyl-N(1)-(5-phospho-beta-D-ribosyl)glycinamide + L-glutamine + ATP + H2O = 2-formamido-N(1)-(5-O-phospho-beta-D-ribosyl)acetamidine + L-glutamate + ADP + phosphate + H(+) [RHEA:17129]
Step 1 of 2: phosphoribosylformylglycinamidine synthase (EC 6.3.5.3); glutaminase (EC 3.5.1.2). Genes: purQ (VM95_04435, A0A0F2TL09)
  N(2)-formyl-N(1)-(5-phospho-beta-D-ribosyl)glycinamide + L-glutamine + ATP + H2O = 2-formamido-N(1)-(5-O-phospho-beta-D-ribosyl)acetamidine + L-glutamate + ADP + phosphate + H(+) [RHEA:17129]
  L-glutamine + H2O = L-glutamate + NH4(+) [RHEA:15889]
Step 2 of 2: phosphoribosylformylglycinamidine cyclo-ligase (EC 6.3.3.1). Genes: purM (VM95_18455, A0A0F2TCH6)
  2-formamido-N(1)-(5-O-phospho-beta-D-ribosyl)acetamidine + ATP = 5-amino-1-(5-phospho-beta-D-ribosyl)imidazole + ADP + phosphate + H(+) [RHEA:23032]

Sub-pathway: 5-amino-1-(5-phospho-D-ribosyl)imidazole-4-carboxylate from 5-amino-1-(5-phospho-D-ribosyl)imidazole (N5-CAIR route)
Step 1 of 2: 5-(carboxyamino)imidazole ribonucleotide synthase (EC 6.3.4.18). Genes: purK (VM95_07850, A0A0F2TH12)
  5-amino-1-(5-phospho-beta-D-ribosyl)imidazole + hydrogencarbonate + ATP = 5-carboxyamino-1-(5-phospho-D-ribosyl)imidazole + ADP + phosphate + 2 H(+) [RHEA:19317]
Step 2 of 2: 5-(carboxyamino)imidazole ribonucleotide mutase (EC 5.4.99.18). Genes: purE (VM95_07845, A0A0F2TLB7)
  5-carboxyamino-1-(5-phospho-D-ribosyl)imidazole + H(+) = 5-amino-1-(5-phospho-D-ribosyl)imidazole-4-carboxylate [RHEA:13193]

Sub-pathway: 5-amino-1-(5-phospho-D-ribosyl)imidazole-4-carboxamide from 5-amino-1-(5-phospho-D-ribosyl)imidazole-4-carboxylate
Step 1 of 2: phosphoribosylaminoimidazolesuccinocarboxamide synthase (EC 6.3.2.6). Genes: purC (VM95_04475, A0A0F2TL13)
  5-amino-1-(5-phospho-D-ribosyl)imidazole-4-carboxylate + L-aspartate + ATP = (2S)-2-[5-amino-1-(5-phospho-beta-D-ribosyl)imidazole-4-carboxamido]succinate + ADP + phosphate + 2 H(+) [RHEA:22628]
Step 2 of 2: adenylosuccinate lyase (EC 4.3.2.2). Genes: VM95_18060 (A0A0F2TGS6)
  (2S)-2-[5-amino-1-(5-phospho-beta-D-ribosyl)imidazole-4-carboxamido]succinate = 5-amino-1-(5-phospho-beta-D-ribosyl)imidazole-4-carboxamide + fumarate [RHEA:23920]
  N(6)-(1,2-dicarboxyethyl)-AMP = fumarate + AMP [RHEA:16853]

Sub-pathway: formate from 10-formyl-5,6,7,8-tetrahydrofolate
Step 1 of 1: formyltetrahydrofolate deformylase (EC 3.5.1.10). Genes: purU (VM95_03005, A0A0F2TLW4)
  (6R)-10-formyltetrahydrofolate + H2O = (6S)-5,6,7,8-tetrahydrofolate + formate + H(+) [RHEA:19833]
